Organism: Fragaria vesca
Source: MapMan bin assignment (PLAZA 5.0)

Genes assigned to this bin (1):
- FvH4_6g07471

MapMan bin: RNA biosynthesis > RNA polymerase II-dependent transcription > RNA polymerase-II assembly and nuclear import > assembly factor (RPAP3)
Identifier: 15.3.1.1
Parent bin: RNA biosynthesis > RNA polymerase II-dependent transcription > RNA polymerase-II assembly and nuclear import
